EMBL GEMs Psychrobacter arcticus 273 4: Anaplerotic Reactions
Organism: Psychrobacter arcticus 273 4
6 reactions and 7 genes.
The model file names no subsystems; reactions are grouped by the subsystem or pathway that their identifiers have in BiGG, VMH, KEGG or MetaCyc, so a group may be only a fragment of its pathway.

- Isocitrate => Glyoxylate + Succinate in the cytosol. Isocitrate lyase (EC 4.1.3.1), encoded by WP_011280891.1.
- Acetyl-CoA + Glyoxylate + H2O => CoA + H+ + L-Malate in the cytosol. Malate synthase (EC 2.3.3.9), encoded by WP_011280907.1.
- L-Malate + NAD+ => CO2 + NADH + Pyruvate in the cytosol. Malic enzyme (NAD) (EC 1.1.1.39), encoded by WP_011280656.1.
- L-Malate + NADP+ => CO2 + NADPH + Pyruvate in the cytosol. Malic enzyme (NADP) (EC 1.1.1.40), encoded by WP_041757707.1.
- H2O + Diphosphate => H+ + 2 Phosphate in the cytosol. Inorganic diphosphatase (EC 3.6.1.1), encoded by WP_011279425.1 or WP_011280568.1.
- CO2 + H2O + Phosphoenolpyruvate => H+ + Oxaloacetate + Phosphate in the cytosol. Phosphoenolpyruvate carboxylase (EC 4.1.1.31), encoded by WP_011280411.1.

Genes: WP_011280891.1, WP_011280907.1, WP_011280656.1, WP_041757707.1, WP_011279425.1, WP_011280568.1, WP_011280411.1